D-glycero-D-manno-heptose 7-phosphate biosynthesis in Suttonella ornithocola

Class: Carbohydrate biosynthesis. Proteins placed by automatic annotation (unreviewed entries).

Sub-pathway: D-glycero-alpha-D-manno-heptose 7-phosphate and D-glycero-beta-D-manno-heptose 7-phosphate from sedoheptulose 7-phosphate
Step 1 of 1: D-sedoheptulose-7-phosphate isomerase (EC 5.3.1.28). Genes: gmhA1 (NCTC13337_01058, A0A380MSY6)
  2 D-sedoheptulose 7-phosphate = D-glycero-alpha-D-manno-heptose 7-phosphate + D-glycero-beta-D-manno-heptose 7-phosphate [RHEA:27489]
